EMBL GEMs Thermovibrio ammonificans HB 1: Threonine and Lysine Metabolism
Organism: Thermovibrio ammonificans HB 1
13 reactions and 13 genes.
The model file names no subsystems; reactions are grouped by the subsystem or pathway that their identifiers have in BiGG, VMH, KEGG or MetaCyc, so a group may be only a fragment of its pathway.

1. Aspartate kinase (ASPK), EC 2.7.2.4
   L-Aspartate + ATP <-> 4-Phospho-L-aspartate + ADP  (cytosol)
   Genes: WP_013537133.1

2. Aspartate-semialdehyde dehydrogenase (ASAD), EC 1.2.1.11
   L-Aspartate 4-semialdehyde + NADP+ + Phosphate <-> 4-Phospho-L-aspartate + H+ + NADPH  (cytosol)
   Genes: WP_013537108.1

3. L-allo-threonine dehydrogenase (ATHRDHr), EC 1.1.1.381
   L-Allo-threonine + NADP+ <-> L-2-Amino-3-oxobutanoate + H+ + NADPH  (cytosol)

4. Homoserine dehydrogenase (NADPH) (HSDy), EC 1.1.1.3
   L-Homoserine + NADP+ <-> L-Aspartate 4-semialdehyde + H+ + NADPH  (cytosol)
   Genes: WP_013536949.1

5. Dihydrodipicolinate synthase (DHDPS)
   L-Aspartate 4-semialdehyde + Pyruvate -> 2,3-Dihydrodipicolinate + H+ + 2 H2O  (cytosol)
   Genes: WP_013536941.1

6. Dihydrodipicolinate reductase (NADPH) (DHDPRy), EC 1.3.1.26
   2,3-Dihydrodipicolinate + H+ + NADPH -> NADP+ + 2,3,4,5-Tetrahydrodipicolinate  (cytosol)
   Genes: WP_013536943.1

7. Tetrahydrodipicolinate succinylase (THDPS), EC 2.3.1.117
   H2O + Succinyl-CoA + 2,3,4,5-Tetrahydrodipicolinate -> CoA + N-Succinyl-2-L-amino-6-oxoheptanedioate  (cytosol)
   Genes: WP_013537996.1

8. Succinyldiaminopimelate transaminase (SDPTA), EC 2.6.1.17
   2-Oxoglutarate + N-Succinyl-LL-2,6-diaminoheptanedioate <-> L-Glutamate + N-Succinyl-2-L-amino-6-oxoheptanedioate  (cytosol)
   Genes: WP_013537347.1

9. Homoserine kinase (HSK), EC 2.7.1.39
   ATP + L-Homoserine -> ADP + H+ + O-Phospho-L-homoserine  (cytosol)
   Genes: WP_013538413.1

10. Threonine synthase (THRS), EC 4.2.3.1
   H2O + O-Phospho-L-homoserine -> Phosphate + L-Threonine  (cytosol)
   Genes: WP_013536940.1

11. Succinyl-diaminopimelate desuccinylase (SDPDS), EC 3.5.1.18
   H2O + N-Succinyl-LL-2,6-diaminoheptanedioate -> LL-2,6-Diaminoheptanedioate + Succinate  (cytosol)
   Genes: WP_013537468.1

12. Diaminopimelate epimerase (DAPE), EC 5.1.1.7
   LL-2,6-Diaminoheptanedioate <-> Meso-2,6-Diaminoheptanedioate  (cytosol)
   Genes: WP_013538015.1

13. Diaminopimelate decarboxylase (DAPDC), EC 4.1.1.20
   Meso-2,6-Diaminoheptanedioate + H+ -> CO2 + L-Lysine  (cytosol)
   Genes: WP_013537388.1 or WP_013537691.1